model_violacein_o2 (27410/group-assignment-2021-group_1_vibrio_natriegens_2021): Fatty acid activation
Organism: Vibrio natriegens NBRC 15636 = ATCC 14048 = DSM 759
5 reactions and 3 genes.
The model file names no subsystems; reactions are grouped by the subsystem or pathway that their identifiers have in BiGG, VMH, KEGG or MetaCyc, so a group may be only a fragment of its pathway.

1. Fatty acid  CoA ligase  hexadecanoate (FACOAL160), EC 6.2.1.3
   ATP + CoA + Hexadecanoate (n-C16:0) => AMP + Palmitoyl-CoA (n-C16:0CoA) + Diphosphate  (cytosol)
   Genes: WP_020334968.1 or WP_020335574.1 or WP_020335848.1

2. Fatty acid  CoA ligase  hexadecenoate (FACOAL161)
   ATP + CoA + Hexadecenoate (n-C16:1) => AMP + Hexadecenoyl-CoA (n-C16:1CoA) + Diphosphate  (cytosol)
   Genes: WP_020334968.1 or WP_020335574.1

3. Fatty acid  CoA ligase  octadecanoate (FACOAL180), EC 6.2.1.3
   ATP + CoA + Octadecanoate (n-C18:0) => AMP + Diphosphate + Stearoyl-CoA (n-C18:0CoA)  (cytosol)
   Genes: WP_020334968.1

4. Fatty acid  CoA ligase  octadecenoate (FACOAL181)
   ATP + CoA + Octadecenoate (n-C18:1) => AMP + Octadecenoyl-CoA (n-C18:1CoA) + Diphosphate  (cytosol)
   Genes: WP_020334968.1 or WP_020335574.1

5. Fatty-acid--CoA ligase (octanoate) (FACOAL80), EC 6.2.1.3
   ATP + CoA + Octanoate (n-C8:0) => AMP + Octanoyl-CoA (n-C8:0CoA) + Diphosphate  (cytosol)
   Genes: WP_020334968.1